7-cyano-7-deazaguanine biosynthesis in Companilactobacillus alimentarius DSM 20249

Class: Purine metabolism. Proteins placed by automatic annotation (unreviewed entries).

Member: 6-carboxytetrahydropterin synthase (EC 4.1.2.50). Genes: LA20249_10155 (A0A2K9HPS5)
  7,8-dihydroneopterin 3'-triphosphate + H2O = 6-carboxy-5,6,7,8-tetrahydropterin + triphosphate + acetaldehyde + 2 H(+) [RHEA:27966]
